5-methoxycarbonylmethyl-2-thiouridine-tRNA biosynthesis in Fusarium pseudograminearum CS3096

Class: tRNA modification. Proteins placed by automatic annotation (unreviewed entries).

Member: molybdopterin-synthase adenylyltransferase (EC 2.7.7.80); molybdopterin synthase sulfurtransferase (EC 2.8.1.11). Genes: uba4 (FPSE_04916, K3W0W9)
  [molybdopterin-synthase sulfur-carrier protein]-C-terminal Gly-Gly + ATP + H(+) = [molybdopterin-synthase sulfur-carrier protein]-C-terminal Gly-Gly-AMP + diphosphate [RHEA:43616]
  [molybdopterin-synthase sulfur-carrier protein]-C-terminal Gly-Gly-AMP + S-sulfanyl-L-cysteinyl-[cysteine desulfurase] + AH2 = [molybdopterin-synthase sulfur-carrier protein]-C-terminal-Gly-aminoethanethioate + L-cysteinyl-[cysteine desulfurase] + A + AMP + 2 H(+) [RHEA:48612]
Member: tRNA carboxymethyluridine synthase (EC 2.3.1.311). Genes: FPSE_05132 (K3VJQ3)
  uridine(34) in tRNA + acetyl-CoA + S-adenosyl-L-methionine + H2O = 5-(carboxymethyl)uridine(34) in tRNA + 5'-deoxyadenosine + L-methionine + CoA + 2 H(+) [RHEA:61020]
Other members. Genes: FPSE_10469 (K3UCY8), NCS2 (FPSE_07653, K3UJM5), FPSE_12095 (K3V4G8), FPSE_11693 (K3V870), FPSE_07265 (K3VHS4), URM1 (FPSE_04145, K3VLY2), FPSE_04144 (K3VPC3), NCS6 (FPSE_04643, K3W127)
